MapMan bin: Cytoskeleton organisation > microtubular network > microtubule dynamics
Species: Salvia bowleyana
Database: MapMan bin assignment (PLAZA 5.0)
Identifier: 20.1.5
Parent bin: Cytoskeleton organisation > microtubular network
Child terms with annotated genes: Cytoskeleton organisation > microtubular network > microtubule dynamics > microtubule (MT) plus-end-tracking (11); Cytoskeleton organisation > microtubular network > microtubule dynamics > microtubule-stabilizing factor (WDL) (11); Cytoskeleton organisation > microtubular network > microtubule dynamics > cortical microtubule organisation (9)

Cytoskeleton organisation > microtubular network > microtubule dynamics > microtubule (MT) plus-end-tracking (11):
SalBow4G1468 SalBow4G3239 SalBow7G3380 SalBow4G0859 SalBow2G2777 SalBow4G1960 SalBow4G1992 SalBow4G2006 SalBow4G1455 SalBow4G2688 SalBow8G1442

Cytoskeleton organisation > microtubular network > microtubule dynamics > microtubule-stabilizing factor (WDL) (11):
- SalBow8G3618
- SalBow7G1427
- SalBow8G5044
- SalBow3G1273
- SalBow4G2427
- SalBow4G1516
- SalBow1G2267
- SalBow8G4950
- SalBow1G6066
- SalBow5G4642
- SalBow4G1089

Cytoskeleton organisation > microtubular network > microtubule dynamics > cortical microtubule organisation (9):
SalBow1G7410, SalBow2G2423, SalBow2G2964, SalBow6G2995, SalBow6G5380, SalBow7G0427, SalBow7G1353, SalBow7G1808, SalBow8G1882
